One subsystem of Gut microbiome atlas model msp_0812, a genome-scale metabolic model of unclassified Lachnospiraceae (metagenomic species pangenome msp_0812): 18 reactions.
The model file names no subsystems; reactions are grouped by the subsystem or pathway that their identifiers have in BiGG, VMH, KEGG or MetaCyc, so a group may be only a fragment of its pathway.

reaction | equation | compartment | EC | gene rule | PMID
Hexosaminidase | H2O + Chitobiose -> 2 N-Acetyl-D-glucosamine | cytosol | 3.2.1.52 | - | -
Protein-N(pai)-phosphohistidine:sugar N(pai)-phosphotransferase | H+ + N-Acetyl-D-glucosamine + Protein N-pros-phosphohistidine -> N-Acetyl-D-glucosamine 6-phosphate + Protein histidine | cytosol | 2.7.1.69 | - | -
N-Acetyl-D-glucosamine-6-phosphate amidohydrolase | H2O + N-Acetyl-D-glucosamine 6-phosphate -> Acetate + D-Glucosamine phosphate | cytosol | 3.5.1.25 | - | -
D-Glucosamine-6-phosphate ketol-isomerase(deaminating) | H2O + D-Glucosamine phosphate <-> NH3 + D-fructose-6-phosphate | cytosol | 3.5.99.6 | - | -
D-Glucosamine 1-phosphate 1,6-phosphomutase | D-Glucosamine1-phosphate <-> D-Glucosamine phosphate | cytosol | 5.4.2.10, 5.4.2.2 | - | -
Protein-N(pai)-phosphohistidine:sugar N(pai)-phosphotransferase | N-Acetylmuramate + Protein N-pros-phosphohistidine <-> Protein histidine + MurNAc 6-phosphate | cytosol | 2.7.1.69 | - | -
N-acetylmuramate 6-phosphate hydrolase | H2O + MurNAc 6-phosphate -> D-Lactate + N-Acetyl-D-glucosamine 6-phosphate | cytosol | 4.2.1.126 | - | -
ATP:D-glucosamine phosphotransferase | ATP + GLUM -> ADP + D-Glucosamine phosphate | cytosol | 2.7.1.1, 2.7.1.8 | - | -
CDP-4-dehydro-3,6-dideoxy-D-glucose:NAD+ 3-oxydoreductase | NADH + H+ + CDP-4-dehydro-6-deoxy-D-glucose -> H2O + NAD + CDP-4-dehydro-3,6-dideoxy-D-glucose | cytosol | 1.17.1.1 | - | -
CDP-4-dehydro-3,6-dideoxy-D-glucose:NADP+ 3-oxydoreductase | NADPH + H+ + CDP-4-dehydro-6-deoxy-D-glucose -> H2O + NADP + CDP-4-dehydro-3,6-dideoxy-D-glucose | cytosol | 1.17.1.1 | - | -
Acetyl-CoA:D-glucosamine-1-phosphate N-acetyltransferase | Acetyl-CoA + D-Glucosamine1-phosphate -> CoA + H+ + N-Acetyl-D-glucosamine1-phosphate | cytosol | 2.3.1.157, 2.3.1.4 | - | -
UTP:N-acetyl-alpha-D-glucosamine-1-phosphate uridylyltransferase | UTP + N-Acetyl-D-glucosamine1-phosphate <-> PPi + UDP-N-acetylglucosamine | cytosol | 2.7.7.23 | - | -
UDP-N-acetyl-D-glucosamine 2-epimerase | UDP-N-acetylglucosamine <-> UDP-N-acetyl-D-mannosamine | cytosol | 5.1.3.14 | - | -
rxn01953 | H2O + UDP-N-acetyl-D-mannosamine -> UDP + N-Acetyl-D-mannosamine | cytosol | 3.1.4.-, 5.1.3.14 | - | -
Phosphoenolpyruvate:UDP-N-acetyl-D-glucosamine | UDP-N-acetylglucosamine + Phosphoenolpyruvate <-> Phosphate + H+ + UDP-N-acetylglucosamine enolpyruvate | cytosol | 2.5.1.7 | - | -
UDP-N-acetylmuramate:NADP+ oxidoreductase | NADH + H+ + UDP-N-acetylglucosamine enolpyruvate -> NAD + UDP-MurNAc | cytosol | 1.1.1.158 | - | -
UDP-N-acetylmuramate:NADP+ oxidoreductase | NADPH + H+ + UDP-N-acetylglucosamine enolpyruvate -> NADP + UDP-MurNAc | cytosol | 1.1.1.158 | - | -
rxn07476 | Undecaprenylphosphate + UDP-L-Ara4FN <-> UDP + Undecaprenyl phosphate alpha-L-Ara4FN | cytosol | 2.7.8.- | - | -

Subsystem: Amino sugar and nucleotide sugar metabolism